NAD(+) biosynthesis in Clostridium cadaveris

Class: Cofactor biosynthesis. Proteins placed by automatic annotation (unreviewed entries).

Sub-pathway: nicotinate D-ribonucleotide from nicotinate
Step 1 of 1: nicotinate phosphoribosyltransferase (EC 6.3.4.21). Genes: SAMN04487885_11743 (A0A1I2MVN3)
  5-phospho-alpha-D-ribose 1-diphosphate + nicotinate + ATP + H2O = nicotinate beta-D-ribonucleotide + ADP + phosphate + diphosphate [RHEA:36163]

Sub-pathway: deamido-NAD(+) from nicotinate D-ribonucleotide
Step 1 of 1: nicotinate-nucleotide adenylyltransferase (EC 2.7.7.18). Genes: nadD (SAMN04487885_103116, A0A1I2JYV0)
  nicotinate beta-D-ribonucleotide + ATP + H(+) = deamido-NAD(+) + diphosphate [RHEA:22860]

Sub-pathway: NAD(+) from deamido-NAD(+) (L-Gln route)
Step 1 of 1: NAD(+) synthase (glutamine-hydrolyzing) (EC 6.3.5.1). Genes: nadE (SAMN04487885_10127, A0A1I2J250)
  deamido-NAD(+) + L-glutamine + ATP + H2O = L-glutamate + AMP + diphosphate + NAD(+) + H(+) [RHEA:24384]
